2-deoxy-D-ribose 1-phosphate degradation in Callorhinchus milii

Class: Carbohydrate degradation. Proteins placed by automatic annotation (unreviewed entries).

Sub-pathway: D-glyceraldehyde 3-phosphate and acetaldehyde from 2-deoxy-alpha-D-ribose 1-phosphate
Step 2 of 2: deoxyribose-phosphate aldolase (EC 4.1.2.4). Genes: V9KVM3, dera (A0A4W3IBE0)
  2-deoxy-D-ribose 5-phosphate = D-glyceraldehyde 3-phosphate + acetaldehyde [RHEA:12821]
